Lanosterol biosynthesis in Brettanomyces bruxellensis

Class: Terpene metabolism. Proteins placed by automatic annotation (unreviewed entries).

Sub-pathway: lanosterol from farnesyl diphosphate
Step 1 of 3: squalene synthase (EC 2.5.1.21). Genes: ERG9 (DEBR0S1_04192G, A0A7D9GYZ2)
  2 (2E,6E)-farnesyl diphosphate + NADPH + H(+) = squalene + 2 diphosphate + NADP(+) [RHEA:32295]
  2 (2E,6E)-farnesyl diphosphate + NADH + H(+) = squalene + 2 diphosphate + NAD(+) [RHEA:32299]
Step 2 of 3: squalene monooxygenase (EC 1.14.14.17). Genes: ERG1 (DEBR0S1_31428G, A0A7D9GYI5)
  squalene + reduced [NADPH--hemoprotein reductase] + O2 = (S)-2,3-epoxysqualene + oxidized [NADPH--hemoprotein reductase] + H2O + H(+) [RHEA:25282]
